Gut microbiome atlas model msp_0888: Pentose phosphate pathway
Organism: unclassified Muribaculaceae (metagenomic species pangenome msp_0888)
11 reactions.
The model file names no subsystems; reactions are grouped by the subsystem or pathway that their identifiers have in BiGG, VMH, KEGG or MetaCyc, so a group may be only a fragment of its pathway.

- Ribose 1-phosphate <=> ribose-5-phosphate in the cytosol. D-Ribose 1,5-phosphomutase (EC 5.4.2.2, 5.4.2.7), no gene assigned.
- ATP + ribose-5-phosphate => AMP + PRPP in the cytosol. ATP:D-ribose-5-phosphate pyrophosphotransferase (EC 2.7.6.1), no gene assigned.
- ribose-5-phosphate <=> D-Ribulose5-phosphate in the cytosol. D-Ribose-5-phosphate ketol-isomerase (EC 5.3.1.6), no gene assigned.
- D-Ribulose5-phosphate <=> D-Xylulose5-phosphate in the cytosol. D-Ribulose-5-phosphate 3-epimerase (EC 5.1.3.1), no gene assigned.
- Phosphate + H+ + D-Xylulose5-phosphate => H2O + Glyceraldehyde3-phosphate + Acetylphosphate in the cytosol. D-Xylulose 5-phosphate D-glyceraldehyde-3-phosphate-lyase (EC 4.1.2.9), no gene assigned.
- deoxyribose-5-phosphate <=> Acetaldehyde + Glyceraldehyde3-phosphate in the cytosol. 2-Deoxy-D-ribose-5-phosphate acetaldehyde-lyase (EC 4.1.2.4), no gene assigned.
- Glyceraldehyde3-phosphate + Sedoheptulose7-phosphate => ribose-5-phosphate + D-Xylulose5-phosphate in the cytosol. Sedoheptulose-7-phosphate:D-glyceraldehyde-3-phosphate (EC 2.2.1.1), no gene assigned.
- Formaldehyde + D-Ribulose5-phosphate => D-arabino-6-Phospho-hex-3-ulose in the cytosol. D-arabino-3-Hexulose 6-phosphate formaldehyde-lyase (EC 4.1.2.-), no gene assigned.
- NAD + beta-D-Glucose <=> NADH + H+ + Gluconolactone in the cytosol. beta-D-Glucose:NAD+ 1-oxoreductase (EC 1.1.1.47), no gene assigned.
- NADP + beta-D-Glucose <=> NADPH + H+ + Gluconolactone in the cytosol. beta-D-Glucose:NADP+ 1-oxoreductase (EC 1.1.1.47), no gene assigned.
- ATP + Glycerate => ADP + 2-Phospho-D-glycerate in the cytosol. glycerate kinase (EC 2.7.1.31), no gene assigned.